Organism: Pseudomonas savastanoi pv. phaseolicola 1448A. Proteins placed by automatic annotation (unreviewed entries).

Sub-pathway: L-glutamate from L-proline
Step 2 of 2: L-glutamate gamma-semialdehyde dehydrogenase (EC 1.2.1.88); proline dehydrogenase (EC 1.5.5.2). Genes: putA (PSPPH_0496, Q48P71)
  L-glutamate 5-semialdehyde + NAD(+) + H2O = L-glutamate + NADH + 2 H(+) [RHEA:30235]
  L-proline + a quinone = (S)-1-pyrroline-5-carboxylate + a quinol + H(+) [RHEA:23784]

Pathway: L-proline degradation into L-glutamate (amino-acid degradation) in Pseudomonas savastanoi pv. phaseolicola 1448A.
